D-ribose degradation in Fusarium sporotrichioides

Class: Carbohydrate metabolism. Proteins placed by automatic annotation (unreviewed entries).

Sub-pathway: D-ribose 5-phosphate from beta-D-ribopyranose
Step 2 of 2: ribokinase (EC 2.7.1.15). Genes: FSPOR_9132 (A0A395RR66), FSPOR_2089 (A0A395SMZ6)
  D-ribose + ATP = D-ribose 5-phosphate + ADP + H(+) [RHEA:13697]
